Pathway: Cobalamin transport and metabolism - Blastococcus saxobsidens
KEGG pathway bsd04980
Organism: Blastococcus saxobsidens (Prokaryotes > Bacteria > Actinomycetota > Blastococcus)
Derived from the reference map by orthology, which does not show that the pathway is active here.
Class: Organismal Systems > Digestive system

## Interactions and regulation (reference wiring, genes placed by orthology)
- Key: -> activation, -| inhibition, => induced expression, =| repressed expression, --- binding, -+- dissociation, ..> indirect effect, -/- lost interaction, ... state change.
- BLASA_3914 [MMAB] -> Cob(II)alamin (binding/association)
- Cobamide coenzyme -> mutB2/mutA
- Cobamide coenzyme --- BLASA_3895 [MMAA]/BLASA_4171 [MMAA]/BLASA_4347 [MMAA]
- BLASA_3895 [MMAA]/BLASA_4171 [MMAA]/BLASA_4347 [MMAA] --- mutB2/mutA

## Genes
- BLASA_3914: Cob(I)yrinic acid a,c-diamide adenosyltransferase [K00798; EC 2.5.1.17]
- BLASA_3895: Lysine arginine ornithine transport system kinase [K07588; EC 3.6.5.-]
- BLASA_4171: Putative LAO/AO transport system kinase, argK family [K07588; EC 3.6.5.-]
- BLASA_4347: Putative lysine arginine ornithine transport system kinase [K07588; EC 3.6.5.-]
- mutB2 (BLASA_4172): Methylmalonyl-CoA mutase large subunit (MCM-alpha) [K01847; EC 5.4.99.2]
- mutA (BLASA_4173): Methylmalonyl-CoA mutase small subunit [K01847; EC 5.4.99.2]
- metH (BLASA_2688): B12-dependent homocysteine-N5-methyltetrahydrofolate transmethylase [K00548; EC 2.1.1.13]
